DTTP biosynthesis in Parabacteroides goldsteinii dnLKV18

Class: Pyrimidine metabolism. Proteins placed by automatic annotation (unreviewed entries).

Member: thymidylate synthase (EC 2.1.1.45). Genes: thyA (C803_02883, S0GHR2)
  dUMP + (6R)-5,10-methylene-5,6,7,8-tetrahydrofolate = 7,8-dihydrofolate + dTMP [RHEA:12104]
